One subsystem of AGORA2 Porphyromonas gingivicanis JCM 15907, a genome-scale metabolic model of Porphyromonas gingivicanis JCM 15907, version 2.01: 11 reactions and 14 genes.
Reactions are grouped by the subsystem they have in other AGORA2 strains.

1. Carbamoyl-Phosphate Synthase (Glutamine-Hydrolysing), EC 6.3.5.5
   2 ATP + L-glutamine + H2O + Bicarbonate => 2 ADP + Carbamoyl phosphate + L-glutamate + 2 H+ + phosphate  (cytoplasm)
   Genes: JCM15907_RS09010 and JCM15907_RS09005
   Rhea 18636; KEGG R00575; MetaNetX MNXR96485

2. aspartate carbamoyltransferase, EC 2.1.3.2
   L-aspartate + Carbamoyl phosphate => N-Carbamoyl-L-aspartate + H+ + phosphate  (cytoplasm)
   Genes: JCM15907_RS07125 or JCM15907_RS07130
   Rhea 20016; KEGG R01397; MetaNetX MNXR96080

3. Dihydroorotase, EC 3.5.2.3
   (S)-dihydroorotate + H2O <=> N-Carbamoyl-L-aspartate + H+  (cytoplasm)
   Genes: JCM15907_RS05380
   Rhea 24299; KEGG R01993; MetaNetX MNXR97428

4. dihydoorotic acid dehydrogenase (quinone8), EC 1.3.5.2
   (S)-dihydroorotate + Ubiquinone-8 => Orotate + Ubiquinol-8  (cytoplasm)
   Genes: JCM15907_RS01935 and JCM15907_RS01930
   MetaNetX MNXR68704

5. Orotidine-5-phosphate pyrophosphate phosphoribosyltransferase, EC 2.4.2.10
   Orotate + 5-Phospho-alpha-D-ribose 1-diphosphate => Orotidine 5-phosphate + Diphosphate  (cytoplasm)
   Genes: JCM15907_RS03530
   MetaNetX MNXR69599

6. Orotidine-5-Phosphate Decarboxylase, EC 4.1.1.23
   H+ + Orotidine 5-phosphate => CO2 + UMP  (cytoplasm)
   Genes: JCM15907_RS01780
   Rhea 11599; KEGG R00965; MetaNetX MNXR102190

7. dihydroorotic acid (menaquinone-8), EC 1.3.5.2
   (S)-dihydroorotate + Menaquinone 8 => Menaquinol 8 + Orotate  (cytoplasm)
   Genes: JCM15907_RS01930 and JCM15907_RS01935
   MetaNetX MNXR26702

8. Uridine Kinase (ATP:Uridine), EC 2.7.1.213, 2.7.1.48
   ATP + Uridine => ADP + H+ + UMP  (cytoplasm)
   Genes: JCM15907_RS00775
   KEGG R00964; MetaNetX MNXR105162

9. uridine kinase (GTP:Uridine), EC 2.7.1.48
   GTP + Uridine => GDP + H+ + UMP  (cytoplasm)
   Genes: JCM15907_RS00775
   KEGG R00968; MetaNetX MNXR105163

10. uridine kinase (ITP:Uridine), EC 2.7.1.48
   ITP(3-) + Uridine => H+ + IDP(3-) + UMP  (cytoplasm)
   Genes: JCM15907_RS00775
   KEGG R00970; MetaNetX MNXR105164

11. yUMP synthetase, EC 4.2.1.70
   alpha-D-Ribose 5-phosphate + uracil <=> H2O + Pseudouridine 5-phosphate  (cytoplasm)
   Genes: (JCM15907_RS01740 and JCM15907_RS00940) or unknown genes and JCM15907_RS06275 and JCM15907_RS12595)
   MetaNetX MNXR70083

Genes: JCM15907_RS07125, JCM15907_RS07130, JCM15907_RS09010, JCM15907_RS09005, JCM15907_RS01935, JCM15907_RS01930, JCM15907_RS05380, JCM15907_RS01780, JCM15907_RS03530, JCM15907_RS00775, JCM15907_RS01740, JCM15907_RS00940, JCM15907_RS06275, JCM15907_RS12595

Subsystem: Pyrimidine synthesis